Migut.D01986 targets (part 1 of 2)
Mimulus guttatus, PlantRegMap

Method: promoter scan with the factor's binding motif, no further support

Genes with the motif in their promoter (2664):
Migut.A00009, Migut.A00017, Migut.A00047, Migut.A00077, Migut.A00093, Migut.A00094, Migut.A00099, Migut.A00124, Migut.A00138, Migut.A00153, Migut.A00171, Migut.A00176, Migut.A00180, Migut.A00189, Migut.A00201, Migut.A00258, Migut.A00262, Migut.A00274, Migut.A00281, Migut.A00288, Migut.A00294, Migut.A00336, Migut.A00360, Migut.A00367, Migut.A00385,
Migut.A00386, Migut.A00415, Migut.A00420, Migut.A00433, Migut.A00455, Migut.A00462, Migut.A00508, Migut.A00516, Migut.A00518, Migut.A00529, Migut.A00541, Migut.A00553, Migut.A00556, Migut.A00568, Migut.A00571, Migut.A00577, Migut.A00579, Migut.A00584, Migut.A00586, Migut.A00598, Migut.A00601, Migut.A00602, Migut.A00604, Migut.A00606, Migut.A00615,
Migut.A00629, Migut.A00650, Migut.A00656, Migut.A00658, Migut.A00664, Migut.A00677, Migut.A00685, Migut.A00696, Migut.A00699, Migut.A00711, Migut.A00725, Migut.A00732, Migut.A00745, Migut.A00760, Migut.A00766, Migut.A00778, Migut.A00780, Migut.A00782, Migut.A00794, Migut.A00803, Migut.A00810, Migut.A00819, Migut.A00826, Migut.A00841, Migut.A00849,
Migut.A00851, Migut.A00857, Migut.A00861, Migut.A00878, Migut.A00937, Migut.A00954, Migut.A00956, Migut.A00957, Migut.A00969, Migut.A00996, Migut.A00997, Migut.A01006, Migut.A01020, Migut.A01022, Migut.A01039, Migut.A01047, Migut.A01050, Migut.A01079, Migut.A01081, Migut.A01084, Migut.A01095, Migut.A01109, Migut.A01115, Migut.A01118, Migut.A01130,
Migut.A01147, Migut.A01170, Migut.A01177, Migut.A01182, Migut.A01184, Migut.A01186, Migut.A01189, Migut.A01191, Migut.A01193, Migut.A01194, Migut.A01205, Migut.A01211, Migut.A01215, Migut.A01216, Migut.A01217, Migut.A01219, Migut.A01223, Migut.A01233, Migut.A01234, Migut.A01239, Migut.B00004, Migut.B00010, Migut.B00017, Migut.B00085, Migut.B00086,
Migut.B00095, Migut.B00107, Migut.B00108, Migut.B00114, Migut.B00124, Migut.B00125, Migut.B00139, Migut.B00148, Migut.B00164, Migut.B00166, Migut.B00167, Migut.B00207, Migut.B00208, Migut.B00226, Migut.B00233, Migut.B00242, Migut.B00255, Migut.B00264, Migut.B00268, Migut.B00297, Migut.B00306, Migut.B00307, Migut.B00320, Migut.B00327, Migut.B00328,
Migut.B00335, Migut.B00336, Migut.B00354, Migut.B00358, Migut.B00390, Migut.B00393, Migut.B00415, Migut.B00417, Migut.B00419, Migut.B00426, Migut.B00429, Migut.B00434, Migut.B00437, Migut.B00445, Migut.B00447, Migut.B00449, Migut.B00457, Migut.B00459, Migut.B00467, Migut.B00468, Migut.B00470, Migut.B00472, Migut.B00475, Migut.B00482, Migut.B00495,
Migut.B00498, Migut.B00503, Migut.B00505, Migut.B00516, Migut.B00526, Migut.B00529, Migut.B00548, Migut.B00556, Migut.B00557, Migut.B00586, Migut.B00607, Migut.B00610, Migut.B00626, Migut.B00641, Migut.B00649, Migut.B00659, Migut.B00714, Migut.B00731, Migut.B00745, Migut.B00753, Migut.B00755, Migut.B00763, Migut.B00775, Migut.B00777, Migut.B00778,
Migut.B00780, Migut.B00789, Migut.B00803, Migut.B00805, Migut.B00847, Migut.B00869, Migut.B00872, Migut.B00880, Migut.B00893, Migut.B00898, Migut.B00901, Migut.B00903, Migut.B00906, Migut.B00916, Migut.B00925, Migut.B00937, Migut.B00938, Migut.B00940, Migut.B00943, Migut.B00944, Migut.B00961, Migut.B00963, Migut.B00987, Migut.B00988, Migut.B00996,
Migut.B00997, Migut.B01004, Migut.B01011, Migut.B01014, Migut.B01018, Migut.B01030, Migut.B01046, Migut.B01047, Migut.B01049, Migut.B01059, Migut.B01061, Migut.B01063, Migut.B01074, Migut.B01096, Migut.B01105, Migut.B01107, Migut.B01109, Migut.B01110, Migut.B01121, Migut.B01127, Migut.B01138, Migut.B01139, Migut.B01143, Migut.B01147, Migut.B01150,
Migut.B01154, Migut.B01155, Migut.B01157, Migut.B01166, Migut.B01171, Migut.B01172, Migut.B01175, Migut.B01179, Migut.B01198, Migut.B01203, Migut.B01233, Migut.B01239, Migut.B01242, Migut.B01262, Migut.B01276, Migut.B01278, Migut.B01289, Migut.B01290, Migut.B01293, Migut.B01296, Migut.B01396, Migut.B01404, Migut.B01419, Migut.B01425, Migut.B01444,
Migut.B01464, Migut.B01466, Migut.B01484, Migut.B01494, Migut.B01510, Migut.B01512, Migut.B01523, Migut.B01533, Migut.B01552, Migut.B01554, Migut.B01571, Migut.B01582, Migut.B01583, Migut.B01593, Migut.B01596, Migut.B01605, Migut.B01614, Migut.B01641, Migut.B01647, Migut.B01650, Migut.B01680, Migut.B01695, Migut.B01698, Migut.B01711, Migut.B01734,
Migut.B01741, Migut.B01757, Migut.B01760, Migut.B01763, Migut.B01771, Migut.B01776, Migut.B01788, Migut.B01798, Migut.B01799, Migut.B01805, Migut.B01835, Migut.B01852, Migut.B01872, Migut.B01890, Migut.B01923, Migut.C00005, Migut.C00024, Migut.C00041, Migut.C00044, Migut.C00076, Migut.C00077, Migut.C00079, Migut.C00087, Migut.C00143, Migut.C00150,
Migut.C00153, Migut.C00157, Migut.C00162, Migut.C00164, Migut.C00172, Migut.C00175, Migut.C00186, Migut.C00208, Migut.C00216, Migut.C00229, Migut.C00275, Migut.C00278, Migut.C00286, Migut.C00288, Migut.C00306, Migut.C00317, Migut.C00318, Migut.C00319, Migut.C00336, Migut.C00345, Migut.C00363, Migut.C00377, Migut.C00382, Migut.C00401, Migut.C00406,
Migut.C00407, Migut.C00427, Migut.C00447, Migut.C00472, Migut.C00511, Migut.C00514, Migut.C00515, Migut.C00519, Migut.C00530, Migut.C00532, Migut.C00550, Migut.C00579, Migut.C00581, Migut.C00635, Migut.C00636, Migut.C00651, Migut.C00661, Migut.C00664, Migut.C00665, Migut.C00675, Migut.C00695, Migut.C00709, Migut.C00710, Migut.C00713, Migut.C00717,
Migut.C00721, Migut.C00729, Migut.C00733, Migut.C00749, Migut.C00783, Migut.C00788, Migut.C00790, Migut.C00792, Migut.C00809, Migut.C00833, Migut.C00846, Migut.C00847, Migut.C00877, Migut.C00880, Migut.C00900, Migut.C00904, Migut.C00911, Migut.C00913, Migut.C00945, Migut.C00951, Migut.C00954, Migut.C00970, Migut.C00978, Migut.C00982, Migut.C00996,
Migut.C00997, Migut.C01007, Migut.C01009, Migut.C01025, Migut.C01047, Migut.C01049, Migut.C01065, Migut.C01070, Migut.C01074, Migut.C01081, Migut.C01088, Migut.C01095, Migut.C01154, Migut.C01155, Migut.C01156, Migut.C01160, Migut.C01168, Migut.C01227, Migut.C01228, Migut.C01234, Migut.C01251, Migut.C01275, Migut.C01276, Migut.C01298, Migut.C01299,
Migut.C01316, Migut.C01329, Migut.C01351, Migut.C01388, Migut.C01389, Migut.C01409, Migut.C01410, Migut.C01412, Migut.D00002, Migut.D00019, Migut.D00022, Migut.D00024, Migut.D00038, Migut.D00043, Migut.D00047, Migut.D00048, Migut.D00049, Migut.D00053, Migut.D00055, Migut.D00062, Migut.D00073, Migut.D00074, Migut.D00154, Migut.D00161, Migut.D00182,
Migut.D00187, Migut.D00192, Migut.D00197, Migut.D00226, Migut.D00249, Migut.D00261, Migut.D00283, Migut.D00284, Migut.D00286, Migut.D00303, Migut.D00306, Migut.D00310, Migut.D00325, Migut.D00337, Migut.D00350, Migut.D00372, Migut.D00377, Migut.D00404, Migut.D00406, Migut.D00421, Migut.D00425, Migut.D00439, Migut.D00440, Migut.D00444, Migut.D00451,
Migut.D00465, Migut.D00478, Migut.D00512, Migut.D00576, Migut.D00599, Migut.D00613, Migut.D00616, Migut.D00625, Migut.D00630, Migut.D00633, Migut.D00651, Migut.D00657, Migut.D00670, Migut.D00689, Migut.D00691, Migut.D00706, Migut.D00725, Migut.D00726, Migut.D00733, Migut.D00750, Migut.D00754, Migut.D00766, Migut.D00772, Migut.D00773, Migut.D00783,
Migut.D00784, Migut.D00787, Migut.D00798, Migut.D00807, Migut.D00809, Migut.D00812, Migut.D00815, Migut.D00834, Migut.D00861, Migut.D00864, Migut.D00868, Migut.D00871, Migut.D00874, Migut.D00877, Migut.D00881, Migut.D00896, Migut.D00901, Migut.D00904, Migut.D00915, Migut.D00927, Migut.D00937, Migut.D00964, Migut.D00968, Migut.D01001, Migut.D01014,
Migut.D01024, Migut.D01028, Migut.D01035, Migut.D01036, Migut.D01060, Migut.D01064, Migut.D01069, Migut.D01072, Migut.D01077, Migut.D01082, Migut.D01100, Migut.D01129, Migut.D01134, Migut.D01135, Migut.D01143, Migut.D01146, Migut.D01148, Migut.D01153, Migut.D01157, Migut.D01184, Migut.D01188, Migut.D01193, Migut.D01231, Migut.D01241, Migut.D01242,
Migut.D01282, Migut.D01294, Migut.D01297, Migut.D01447, Migut.D01452, Migut.D01469, Migut.D01490, Migut.D01503, Migut.D01515, Migut.D01532, Migut.D01535, Migut.D01538, Migut.D01549, Migut.D01552, Migut.D01562, Migut.D01571, Migut.D01589, Migut.D01591, Migut.D01593, Migut.D01607, Migut.D01626, Migut.D01638, Migut.D01652, Migut.D01657, Migut.D01660,
Migut.D01670, Migut.D01681, Migut.D01684, Migut.D01691, Migut.D01727, Migut.D01737, Migut.D01740, Migut.D01741, Migut.D01753, Migut.D01758, Migut.D01759, Migut.D01760, Migut.D01770, Migut.D01771, Migut.D01773, Migut.D01777, Migut.D01795, Migut.D01814, Migut.D01823, Migut.D01826, Migut.D01862, Migut.D01875, Migut.D01891, Migut.D01893, Migut.D01897,
Migut.D01907, Migut.D01926, Migut.D01932, Migut.D01937, Migut.D01938, Migut.D01946, Migut.D01957, Migut.D01960, Migut.D02009, Migut.D02018, Migut.D02023, Migut.D02029, Migut.D02032, Migut.D02055, Migut.D02069, Migut.D02076, Migut.D02098, Migut.D02110, Migut.D02121, Migut.D02123, Migut.D02150, Migut.D02153, Migut.D02160, Migut.D02163, Migut.D02171,
Migut.D02180, Migut.D02197, Migut.D02206, Migut.D02207, Migut.D02222, Migut.D02243, Migut.D02248, Migut.D02256, Migut.D02263, Migut.D02266, Migut.D02278, Migut.D02299, Migut.D02303, Migut.D02311, Migut.D02315, Migut.D02331, Migut.D02345, Migut.D02346, Migut.D02347, Migut.D02360, Migut.D02385, Migut.D02397, Migut.D02406, Migut.D02432, Migut.D02435,
Migut.D02441, Migut.D02457, Migut.D02462, Migut.D02471, Migut.D02476, Migut.D02487, Migut.D02507, Migut.D02522, Migut.D02535, Migut.D02536, Migut.D02538, Migut.D02539, Migut.D02540, Migut.D02557, Migut.D02559, Migut.D02568, Migut.D02570, Migut.D02591, Migut.D02598, Migut.E00019, Migut.E00021, Migut.E00038, Migut.E00051, Migut.E00052, Migut.E00068,
Migut.E00069, Migut.E00081, Migut.E00104, Migut.E00108, Migut.E00109, Migut.E00140, Migut.E00156, Migut.E00157, Migut.E00163, Migut.E00176, Migut.E00189, Migut.E00194, Migut.E00199, Migut.E00204, Migut.E00212, Migut.E00246, Migut.E00257, Migut.E00262, Migut.E00265, Migut.E00275, Migut.E00278, Migut.E00293, Migut.E00316, Migut.E00357, Migut.E00365,
Migut.E00378, Migut.E00397, Migut.E00401, Migut.E00408, Migut.E00412, Migut.E00413, Migut.E00424, Migut.E00426, Migut.E00427, Migut.E00428, Migut.E00444, Migut.E00455, Migut.E00466, Migut.E00486, Migut.E00506, Migut.E00510, Migut.E00512, Migut.E00513, Migut.E00516, Migut.E00518, Migut.E00519, Migut.E00529, Migut.E00536, Migut.E00552, Migut.E00563,
Migut.E00565, Migut.E00572, Migut.E00573, Migut.E00574, Migut.E00583, Migut.E00589, Migut.E00600, Migut.E00611, Migut.E00635, Migut.E00638, Migut.E00640, Migut.E00641, Migut.E00651, Migut.E00652, Migut.E00664, Migut.E00665, Migut.E00674, Migut.E00683, Migut.E00691, Migut.E00697, Migut.E00699, Migut.E00704, Migut.E00705, Migut.E00724, Migut.E00731,
Migut.E00733, Migut.E00749, Migut.E00782, Migut.E00804, Migut.E00808, Migut.E00819, Migut.E00836, Migut.E00855, Migut.E00862, Migut.E00870, Migut.E00874, Migut.E00902, Migut.E00905, Migut.E00913, Migut.E00928, Migut.E00934, Migut.E00949, Migut.E00964, Migut.E00965, Migut.E00967, Migut.E00974, Migut.E00977, Migut.E00978, Migut.E00983, Migut.E01012,
Migut.E01013, Migut.E01021, Migut.E01042, Migut.E01048, Migut.E01060, Migut.E01070, Migut.E01074, Migut.E01086, Migut.E01091, Migut.E01102, Migut.E01107, Migut.E01138, Migut.E01139, Migut.E01153, Migut.E01179, Migut.E01199, Migut.E01220, Migut.E01222, Migut.E01283, Migut.E01311, Migut.E01318, Migut.E01334, Migut.E01336, Migut.E01342, Migut.E01344,
Migut.E01350, Migut.E01367, Migut.E01374, Migut.E01395, Migut.E01404, Migut.E01415, Migut.E01422, Migut.E01504, Migut.E01506, Migut.E01541, Migut.E01542, Migut.E01543, Migut.E01555, Migut.E01565, Migut.E01571, Migut.E01572, Migut.E01593, Migut.E01594, Migut.E01599, Migut.E01614, Migut.E01615, Migut.E01630, Migut.E01662, Migut.E01663, Migut.E01670,
Migut.E01681, Migut.E01683, Migut.E01685, Migut.E01686, Migut.E01705, Migut.E01723, Migut.E01724, Migut.E01727, Migut.E01731, Migut.E01737, Migut.E01738, Migut.E01739, Migut.E01742, Migut.E01777, Migut.E01788, Migut.E01826, Migut.F00003, Migut.F00004, Migut.F00005, Migut.F00011, Migut.F00012, Migut.F00013, Migut.F00017, Migut.F00018, Migut.F00028,
Migut.F00043, Migut.F00049, Migut.F00063, Migut.F00083, Migut.F00087, Migut.F00098, Migut.F00119, Migut.F00121, Migut.F00149, Migut.F00170, Migut.F00177, Migut.F00205, Migut.F00207, Migut.F00210, Migut.F00213, Migut.F00228, Migut.F00248, Migut.F00255, Migut.F00282, Migut.F00293, Migut.F00294, Migut.F00298, Migut.F00328, Migut.F00329, Migut.F00330,
Migut.F00336, Migut.F00342, Migut.F00349, Migut.F00352, Migut.F00358, Migut.F00367, Migut.F00372, Migut.F00374, Migut.F00377, Migut.F00397, Migut.F00412, Migut.F00413, Migut.F00417, Migut.F00428, Migut.F00429, Migut.F00436, Migut.F00459, Migut.F00462, Migut.F00463, Migut.F00469, Migut.F00475, Migut.F00479, Migut.F00500, Migut.F00541, Migut.F00550,
Migut.F00552, Migut.F00560, Migut.F00566, Migut.F00568, Migut.F00577, Migut.F00579, Migut.F00588, Migut.F00608, Migut.F00609, Migut.F00629, Migut.F00632, Migut.F00638, Migut.F00642, Migut.F00656, Migut.F00702, Migut.F00706, Migut.F00709, Migut.F00712, Migut.F00715, Migut.F00732, Migut.F00733, Migut.F00735, Migut.F00744, Migut.F00756, Migut.F00771,
Migut.F00775, Migut.F00777, Migut.F00781, Migut.F00785, Migut.F00787, Migut.F00791, Migut.F00796, Migut.F00797, Migut.F00798, Migut.F00800, Migut.F00808, Migut.F00810, Migut.F00814, Migut.F00815, Migut.F00834, Migut.F00837, Migut.F00839, Migut.F00850, Migut.F00851, Migut.F00855, Migut.F00885, Migut.F00894, Migut.F00902, Migut.F00903, Migut.F00904,
Migut.F00913, Migut.F00926, Migut.F00927, Migut.F00938, Migut.F00942, Migut.F00943, Migut.F00952, Migut.F00966, Migut.F00976, Migut.F00984, Migut.F00986, Migut.F01001, Migut.F01020, Migut.F01029, Migut.F01071, Migut.F01101, Migut.F01103, Migut.F01110, Migut.F01119, Migut.F01122, Migut.F01125, Migut.F01137, Migut.F01139, Migut.F01148, Migut.F01149,
Migut.F01150, Migut.F01151, Migut.F01162, Migut.F01169, Migut.F01175, Migut.F01211, Migut.F01214, Migut.F01215, Migut.F01277, Migut.F01281, Migut.F01286, Migut.F01290, Migut.F01292, Migut.F01294, Migut.F01296, Migut.F01312, Migut.F01313, Migut.F01368, Migut.F01393, Migut.F01399, Migut.F01408, Migut.F01416, Migut.F01418, Migut.F01440, Migut.F01453,
Migut.F01465, Migut.F01481, Migut.F01492, Migut.F01494, Migut.F01496, Migut.F01503, Migut.F01505, Migut.F01517, Migut.F01529, Migut.F01530, Migut.F01545, Migut.F01555, Migut.F01559, Migut.F01566, Migut.F01580, Migut.F01587, Migut.F01598, Migut.F01611, Migut.F01615, Migut.F01617, Migut.F01621, Migut.F01622, Migut.F01623, Migut.F01634, Migut.F01679,
Migut.F01680, Migut.F01709, Migut.F01712, Migut.F01720, Migut.F01729, Migut.F01731, Migut.F01736, Migut.F01771, Migut.F01776, Migut.F01793, Migut.F01796, Migut.F01803, Migut.F01808, Migut.F01822, Migut.F01833, Migut.F01836, Migut.F01847, Migut.F01872, Migut.F01881, Migut.F01894, Migut.F01904, Migut.F01922, Migut.F01941, Migut.F02010, Migut.F02017,
Migut.F02029, Migut.F02033, Migut.F02041, Migut.F02056, Migut.F02068, Migut.F02070, Migut.F02081, Migut.F02096, Migut.F02097, Migut.F02104, Migut.F02137, Migut.F02139, Migut.F02140, Migut.G00003, Migut.G00005, Migut.G00010, Migut.G00022, Migut.G00029, Migut.G00032, Migut.G00037, Migut.G00040, Migut.G00044, Migut.G00050, Migut.G00060, Migut.G00137,
Migut.G00138, Migut.G00157, Migut.G00159, Migut.G00161, Migut.G00176, Migut.G00180, Migut.G00201, Migut.G00234, Migut.G00259, Migut.G00264, Migut.G00286, Migut.G00295, Migut.G00297, Migut.G00302, Migut.G00309, Migut.G00342, Migut.G00363, Migut.G00371, Migut.G00402, Migut.G00426, Migut.G00429, Migut.G00430, Migut.G00440, Migut.G00455, Migut.G00472,
Migut.G00478, Migut.G00481, Migut.G00482, Migut.G00484, Migut.G00488, Migut.G00517, Migut.G00519, Migut.G00520, Migut.G00534, Migut.G00551, Migut.G00552, Migut.G00554, Migut.G00561, Migut.G00569, Migut.G00572, Migut.G00573, Migut.G00580, Migut.G00587, Migut.G00605, Migut.G00622, Migut.G00626, Migut.G00635, Migut.G00636, Migut.G00644, Migut.G00664,
Migut.G00678, Migut.G00679, Migut.G00683, Migut.G00728, Migut.G00747, Migut.G00758, Migut.G00790, Migut.G00791, Migut.G00792, Migut.G00812, Migut.G00822, Migut.G00824, Migut.G00841, Migut.G00847, Migut.G00855, Migut.G00876, Migut.G00885, Migut.G00887, Migut.G00890, Migut.G00892, Migut.G00895, Migut.G00910, Migut.G00920, Migut.G00936, Migut.G00942,
Migut.G00945, Migut.G00955, Migut.G00984, Migut.G00999, Migut.G01002, Migut.G01025, Migut.G01062, Migut.G01064, Migut.G01065, Migut.G01068, Migut.G01073, Migut.G01083, Migut.G01113, Migut.G01116, Migut.G01128, Migut.G01134, Migut.G01135, Migut.G01137, Migut.G01143, Migut.G01148, Migut.G01177, Migut.G01220, Migut.G01223, Migut.G01243, Migut.G01244,
Migut.G01246, Migut.G01247, Migut.G01249, Migut.G01252, Migut.G01263, Migut.G01286, Migut.G01294, Migut.G01295, Migut.G01300, Migut.G01301, Migut.G01302, Migut.G01324, Migut.G01340, Migut.H00024, Migut.H00028, Migut.H00031, Migut.H00037, Migut.H00048, Migut.H00072, Migut.H00076, Migut.H00080, Migut.H00082, Migut.H00093, Migut.H00106, Migut.H00113,
Migut.H00115, Migut.H00116, Migut.H00130, Migut.H00131, Migut.H00135, Migut.H00140, Migut.H00150, Migut.H00162, Migut.H00163, Migut.H00166, Migut.H00177, Migut.H00178, Migut.H00179, Migut.H00185, Migut.H00189, Migut.H00199, Migut.H00207, Migut.H00211, Migut.H00224, Migut.H00226, Migut.H00245, Migut.H00248, Migut.H00257, Migut.H00262, Migut.H00266,
Migut.H00267, Migut.H00277, Migut.H00280, Migut.H00281, Migut.H00287, Migut.H00302, Migut.H00304, Migut.H00329, Migut.H00361, Migut.H00368, Migut.H00370, Migut.H00373, Migut.H00391, Migut.H00393, Migut.H00403, Migut.H00408, Migut.H00418, Migut.H00419, Migut.H00442, Migut.H00456, Migut.H00464, Migut.H00469, Migut.H00470, Migut.H00498, Migut.H00507,
Migut.H00512, Migut.H00514, Migut.H00520, Migut.H00522, Migut.H00528, Migut.H00544, Migut.H00567, Migut.H00568, Migut.H00578, Migut.H00591, Migut.H00598, Migut.H00614, Migut.H00644, Migut.H00645, Migut.H00649, Migut.H00661, Migut.H00669, Migut.H00671, Migut.H00686, Migut.H00690, Migut.H00701, Migut.H00714, Migut.H00715, Migut.H00738, Migut.H00756,
Migut.H00778, Migut.H00789, Migut.H00797, Migut.H00811, Migut.H00812, Migut.H00824, Migut.H00841, Migut.H00846, Migut.H00865, Migut.H00887, Migut.H00912, Migut.H00913, Migut.H00914, Migut.H00915, Migut.H00928, Migut.H00949, Migut.H00952, Migut.H00956, Migut.H00960, Migut.H00964, Migut.H00972, Migut.H00979, Migut.H00989, Migut.H01004, Migut.H01010,
Migut.H01017, Migut.H01048, Migut.H01062, Migut.H01076, Migut.H01098, Migut.H01101, Migut.H01109, Migut.H01113, Migut.H01131, Migut.H01134, Migut.H01135, Migut.H01153, Migut.H01157, Migut.H01159, Migut.H01161, Migut.H01174, Migut.H01188, Migut.H01194, Migut.H01200, Migut.H01218, Migut.H01221, Migut.H01239, Migut.H01240, Migut.H01244, Migut.H01250,
Migut.H01253, Migut.H01260, Migut.H01261, Migut.H01282, Migut.H01291, Migut.H01341, Migut.H01343, Migut.H01357, Migut.H01360, Migut.H01376, Migut.H01381, Migut.H01385, Migut.H01402, Migut.H01406, Migut.H01410, Migut.H01412, Migut.H01457, Migut.H01461, Migut.H01462, Migut.H01482, Migut.H01483, Migut.H01486, Migut.H01523, Migut.H01565, Migut.H01567
